Organism: Brassica oleracea
Source: MapMan bin assignment (PLAZA 5.0)

Genes assigned to this bin (1):
- BolC4t24182H

MapMan bin: RNA processing > organelle machinery > RNA modification > C-to-U RNA editing > PPR-type RNA editing factor activities > RNA editing factor (CRR28)
Identifier: 16.11.3.3.4.46
Parent bin: RNA processing > organelle machinery > RNA modification > C-to-U RNA editing > PPR-type RNA editing factor activities
